N(7)-methylguanine-tRNA biosynthesis in Acetivibrio clariflavus DSM 19732

Class: tRNA modification. Proteins placed by automatic annotation (unreviewed entries).

Member: tRNA (guanine(46)-N(7))-methyltransferase (EC 2.1.1.33). Genes: trmB (Clocl_0959, G8LWY5)
  guanosine(46) in tRNA + S-adenosyl-L-methionine = N(7)-methylguanosine(46) in tRNA + S-adenosyl-L-homocysteine [RHEA:42708]
